7-cyano-7-deazaguanine biosynthesis in Candidatus Viadribacter manganicus

Class: Purine metabolism. Proteins placed by automatic annotation (unreviewed entries).

Member: 6-carboxytetrahydropterin synthase (EC 4.1.2.50). Genes: ATE48_03765 (A0A1B1AEX7)
  7,8-dihydroneopterin 3'-triphosphate + H2O = 6-carboxy-5,6,7,8-tetrahydropterin + triphosphate + acetaldehyde + 2 H(+) [RHEA:27966]
Member: 7-carboxy-7-deazaguanine synthase (EC 4.3.99.3). Genes: queE (ATE48_15065, A0A1B1AKR7)
  6-carboxy-5,6,7,8-tetrahydropterin + H(+) = 7-carboxy-7-carbaguanine + NH4(+) [RHEA:27974]
Member: 7-cyano-7-deazaguanine synthase (EC 6.3.4.20). Genes: queC (ATE48_06540, A0A1B1AGB0)
  7-carboxy-7-carbaguanine + NH4(+) + 2 ATP = 7-cyano-7-carbaguanine + 2 AMP + 2 diphosphate + 2 H(+) [RHEA:27982]
